Organism: Shewanella hanedai. Proteins placed by automatic annotation (unreviewed entries).

Sub-pathway: L-glutamate and succinate from L-arginine
Step 2 of 5: N-succinylarginine dihydrolase (EC 3.5.3.23). Genes: astB (FN961_11970, A0A553JNL5)
  N(2)-succinyl-L-arginine + 2 H2O + 2 H(+) = N(2)-succinyl-L-ornithine + 2 NH4(+) + CO2 [RHEA:19533]
Step 4 of 5: succinylglutamate-semialdehyde dehydrogenase (EC 1.2.1.71). Genes: astD (FN961_01935, A0A553JTJ1)
  N-succinyl-L-glutamate 5-semialdehyde + NAD(+) + H2O = N-succinyl-L-glutamate + NADH + 2 H(+) [RHEA:10812]
Step 5 of 5: succinylglutamate desuccinylase (EC 3.5.1.96). Genes: astE (FN961_19385, A0A553JJU7)
  N-succinyl-L-glutamate + H2O = L-glutamate + succinate [RHEA:15169]

Pathway: L-arginine degradation via AST pathway (amino-acid degradation) in Shewanella hanedai.
